Glyoxylate cycle in Petasospora fabianii

Class: Carbohydrate metabolism. Proteins placed by automatic annotation (unreviewed entries).

Sub-pathway: (S)-malate from isocitrate
Step 2 of 2: malate synthase (EC 2.3.3.9). Genes: BON22_1565 (A0A061AR75), BON22_5359 (A0A061B182)
  glyoxylate + acetyl-CoA + H2O = (S)-malate + CoA + H(+) [RHEA:18181]
